AGORA2 Bacteroides uniformis ERR2221281: Glycerophospholipid metabolism
Organism: Bacteroides uniformis ERR2221281
124 reactions and 17 genes.

1. 1-tetradecanoyl-sn-glycerol 3-phosphate O-acyltransferase (n-C12:0), EC 2.3.1.51
   1-acyl-sn-glycerol 3-phosphate(2-) + Dodecanoyl-ACP (n-C12:0ACP) → acyl carrier protein + 1,2-didodecanoyl-sn-glycerol 3-phosphate  (cytosol)
   Genes: ERR2221281.contigs.RAST.CDS.2558
   MetaNetX MNXR68311

2. 2-methylbutanoyl-CoA[acyl-carrier-protein] transferase, EC 2.3.1.180
   2-methylbutanoyl-CoA(4-) + acyl carrier protein ⇌ 2-methylbutanoyl-ACP,2-methylbutyryl-ACP + Coenzyme A  (cytosol)
   Genes: ERR2221281.contigs.RAST.CDS.893
   MetaNetX MNXR53357

3. 14-methyl-hexa-decanoyl-ACP[acyl-carrier-protein] transferase, EC 2.3.1.180
   14-methyl-hexa-decanoyl-ACP + Coenzyme A ⇌ acyl carrier protein + fa12coa,Anteiso-C17:0 CoA Anteisoheptadecanoyl-CoA  (cytosol)
   Genes: ERR2221281.contigs.RAST.CDS.893
   MetaNetX MNXR53361

4. 12-methyl-tetra-decanoyl-ACP[acyl-carrier-protein] transferase, EC 2.3.1.180
   12-methyl-tetra-decanoyl-ACP + Coenzyme A ⇌ acyl carrier protein + fa4coa,Anteiso-C15:0 CoA Anteisopentadecanoyl-CoA  (cytosol)
   Genes: ERR2221281.contigs.RAST.CDS.893
   MetaNetX MNXR53360

5. 2-methylpropionyl-CoA[acyl-carrier-protein] transferase, EC 2.3.1.180
   acyl carrier protein + isobutyryl-CoA(4-) ⇌ 2-methylpropionyl-ACP,isobutyryl-ACP + Coenzyme A  (cytosol)
   Genes: ERR2221281.contigs.RAST.CDS.893
   MetaNetX MNXR53359

6. 14-methyl-pentadecanoyl-ACP[acyl-carrier-protein] transferase, EC 2.3.1.180
   14-methyl-pentadecanoyl-ACP + Coenzyme A ⇌ acyl carrier protein + fa6coa,Iso-C16:0 CoA Isohexadecanoyl-CoA  (cytosol)
   Genes: ERR2221281.contigs.RAST.CDS.893
   MetaNetX MNXR53365

7. 15-methyl-hexa-decanoyl-ACP[acyl-carrier-protein] transferase, EC 2.3.1.180
   15-methyl-hexa-decanoyl-ACP + Coenzyme A ⇌ acyl carrier protein + fa11coa, Iso-C17:0 CoA Isoheptadecanoyl-CoA  (cytosol)
   Genes: ERR2221281.contigs.RAST.CDS.893
   MetaNetX MNXR53363

8. 13-methyl-tetra-decanoyl-ACP[acyl-carrier-protein] transferase, EC 2.3.1.180
   13-methyl-tetra-decanoyl-ACP + Coenzyme A ⇌ acyl carrier protein + fa3coa,Iso-C15:0 CoA Isopentadecanoyl-CoA  (cytosol)
   Genes: ERR2221281.contigs.RAST.CDS.893
   MetaNetX MNXR53362

9. 12-methyl-tridecanoyl-ACP[acyl-carrier-protein] transferase, EC 2.3.1.180
   12-methyl-tridecanoyl-ACP + Coenzyme A ⇌ acyl carrier protein + fa1coa,Iso-C14:0 CoA Isotetradecanoyl-CoA  (cytosol)
   Genes: ERR2221281.contigs.RAST.CDS.893
   MetaNetX MNXR53364

10. 3-methylbutanoyl-CoA[acyl-carrier-protein] transferase, EC 2.3.1.180
   acyl carrier protein + Isovaleryl-CoA ⇌ 3-methylbutanoyl-ACP,isovaleryl-ACP + Coenzyme A  (cytosol)
   Genes: ERR2221281.contigs.RAST.CDS.893
   MetaNetX MNXR53358

11. hexadecanoyl-ACP[acyl-carrier-protein] transferase, EC 2.3.1.180
   Coenzyme A + Palmitoyl-ACP (n-C16:0ACP) ⇌ acyl carrier protein + Palmitoyl-CoA (n-C16:0CoA)  (cytosol)
   Genes: ERR2221281.contigs.RAST.CDS.893
   MetaNetX MNXR78083

12. stearyl-ACP[acyl-carrier-protein] transferase, EC 2.3.1.180
   Coenzyme A + Octadecanoyl-ACP (n-C18:0ACP) ⇌ acyl carrier protein + Stearoyl-CoA (n-C18:0CoA)  (cytosol)
   Genes: ERR2221281.contigs.RAST.CDS.893
   MetaNetX MNXR53368

13. tetradecanoyl-ACP[acyl-carrier-protein] transferase, EC 2.3.1.180
   Coenzyme A + Myristoyl-ACP (n-C14:0ACP) ⇌ acyl carrier protein + Tetradecanoyl-CoA (n-C14:0CoA)  (cytosol)
   Genes: ERR2221281.contigs.RAST.CDS.893
   MetaNetX MNXR53366

14. myristoyl-1-acylglycerol-3-phosphate O-acyltransferase, EC 2.3.1.51
   1-tetradecanoyl-sn-glycerol 3-phosphate + Tetradecanoyl-CoA (n-C14:0CoA) → Coenzyme A + 1,2-ditetradecanoyl-sn-glycerol 3-phosphate  (cytosol)
   Genes: ERR2221281.contigs.RAST.CDS.2558
   MetaNetX MNXR94333

15. CDP-diacylglycerol synthetase (n-C14:0), EC 2.7.7.41
   CTP + proton + 1,2-ditetradecanoyl-sn-glycerol 3-phosphate → CDP-1,2-ditetradecanoylglycerol + Diphosphate  (cytosol)
   Genes: ERR2221281.contigs.RAST.CDS.3127
   MetaNetX MNXR82152

16. Phosphatidylglycerol synthase (n-C14:0), EC 2.7.8.5
   CDP-1,2-ditetradecanoylglycerol + Glycerol 3-phosphate → CMP + proton + Phosphatidylglycerophosphate (ditetradecanoyl, n-C14:0)  (cytosol)
   Genes: ERR2221281.contigs.RAST.CDS.2529
   MetaNetX MNXR69693

17. phosphatidylglycerol phosphate phosphatase (n-C14:0), EC 3.1.3.27
   Water + Phosphatidylglycerophosphate (ditetradecanoyl, n-C14:0) → Phosphatidylglycerol (ditetradecanoyl, n-C14:0) + hydrogenphosphate  (cytosol)
   Genes: ERR2221281.contigs.RAST.CDS.2527
   MetaNetX MNXR94243

18. myristoyl-cardiolipin synthase, EC 2.7.8.-
   2 Phosphatidylglycerol (ditetradecanoyl, n-C14:0) ⇌ cardiolipin (tetratetradecanoyl, n-C14:0) + Glycerol  (cytosol)
   Genes: ERR2221281.contigs.RAST.CDS.619 or ERR2221281.contigs.RAST.CDS.3147
   MetaNetX MNXR94338

19. palmitoyl-cardiolipin synthase, EC 2.7.8.-
   2 Phosphatidylglycerol (dihexadecanoyl, n-C16:0) ⇌ cardiolipin (tetrahexadecanoyl, n-C16:0) + Glycerol  (cytosol)
   Genes: ERR2221281.contigs.RAST.CDS.3147 or ERR2221281.contigs.RAST.CDS.619
   MetaNetX MNXR80553

20. stearoyl-cardiolipin synthase, EC 2.7.8.-
   2 Phosphatidylglycerol (dioctadecanoyl, n-C18:0) ⇌ cardiolipin (tetraoctadecanoyl, n-C18:0) + Glycerol  (cytosol)
   Genes: ERR2221281.contigs.RAST.CDS.619 or ERR2221281.contigs.RAST.CDS.3147
   MetaNetX MNXR80555

21. anteisopentadecanoyl-cardiolipin synthase, EC 2.7.8.-
   2 Phosphatidylglycerol (12-methyl-tetradecanoyl, anteiso-C15) ⇌ cardiolipin (12-methyl-tetradecanoyl, anteiso-C15) + Glycerol  (cytosol)
   Genes: ERR2221281.contigs.RAST.CDS.3147 or ERR2221281.contigs.RAST.CDS.619
   MetaNetX MNXR80560

22. anteisoheptadecanoyl-cardiolipin synthase, EC 2.7.8.-
   2 Phosphatidylglycerol (14-methyl-hexadecanoyl, anteiso-C17) ⇌ cardiolipin (14-methyl-hexadecanoyl, anteiso-C17) + Glycerol  (cytosol)
   Genes: ERR2221281.contigs.RAST.CDS.3147 or ERR2221281.contigs.RAST.CDS.619
   MetaNetX MNXR80557

23. isotetradecanoyl-cardiolipin synthase, EC 2.7.8.-
   2 Phosphatidylglycerol (12-methyltridecanoyl, iso-C14) ⇌ cardiolipin (12-methyl-tridecanoyl, iso-C14) + Glycerol  (cytosol)
   Genes: ERR2221281.contigs.RAST.CDS.619 or ERR2221281.contigs.RAST.CDS.3147
   MetaNetX MNXR80558

24. isopentadecanoyl-cardiolipin synthase, EC 2.7.8.-
   2 Phosphatidylglycerol (13-methyltetradecanoyl, iso-C15) ⇌ cardiolipin (13-methyl-tetradecanoyl, iso-C15) + Glycerol  (cytosol)
   Genes: ERR2221281.contigs.RAST.CDS.3147 or ERR2221281.contigs.RAST.CDS.619
   MetaNetX MNXR80559

25. isohexadecanoyl-cardiolipin synthase, EC 2.7.8.-
   2 Phosphatidylglycerol (14-methylpentadecanoyl, iso-C16) ⇌ cardiolipin (14-methyl-pentadecanoyl, iso-C16) + Glycerol  (cytosol)
   Genes: ERR2221281.contigs.RAST.CDS.3147 or ERR2221281.contigs.RAST.CDS.619
   MetaNetX MNXR80561

26. isoheptadecanoyl-cardiolipin synthase, EC 2.7.8.-
   2 Phosphatidylglycerol (15-methyl-hexadecanoyl, iso-C17) ⇌ cardiolipin (15-methyl-hexadecanoyl, iso-C17) + Glycerol  (cytosol)
   Genes: ERR2221281.contigs.RAST.CDS.619 or ERR2221281.contigs.RAST.CDS.3147
   MetaNetX MNXR80556

27. Glycerol Kinase, EC 2.7.1.30
   ATP + Glycerol → ADP + Glycerol 3-phosphate + proton  (cytosol)
   Genes: ERR2221281.contigs.RAST.CDS.3317
   Rhea 21647; KEGG R00847; MetaNetX MNXR100348

28. anteisoheptadecanoyl-glycerol-3-phosphate O-acyltransferase, EC 2.3.1.15
   fa12coa,Anteiso-C17:0 CoA Anteisoheptadecanoyl-CoA + Glycerol 3-phosphate → 1-anteisoheptadecanoyl-sn-glycerol 3-phosphate (14-methyl-hexadecanoyl, anteiso-C17) + Coenzyme A  (cytosol)
   MetaNetX MNXR28663

29. anteisoheptadecanoyl-1-acylglycerol-3-phosphate O-acyltransferase, EC 2.3.1.51
   1-anteisoheptadecanoyl-sn-glycerol 3-phosphate (14-methyl-hexadecanoyl, anteiso-C17) + fa12coa,Anteiso-C17:0 CoA Anteisoheptadecanoyl-CoA → Coenzyme A + 1,2-dianteisoheptadecanoyl-sn-glycerol 3-phosphate (14-methyl-hexadecanoyl, anteiso-C17)  (cytosol)
   Genes: ERR2221281.contigs.RAST.CDS.2558
   MetaNetX MNXR28671

30. anteisoheptadecanoyl-phosphatidate cytidylyltransferase, EC 2.7.7.41
   CTP + proton + 1,2-dianteisoheptadecanoyl-sn-glycerol 3-phosphate (14-methyl-hexadecanoyl, anteiso-C17) → CDP-1,2-dianteisoheptadecanoylglycerol (14-methyl-hexadecanoyl, anteiso-C17) + Diphosphate  (cytosol)
   Genes: ERR2221281.contigs.RAST.CDS.3127
   MetaNetX MNXR80502

31. anteisoheptadecanoyl-CDPdiacylglycerolsn-glycerol-3-phosphate 3-phosphatidyltransferase, EC 2.7.8.5
   CDP-1,2-dianteisoheptadecanoylglycerol (14-methyl-hexadecanoyl, anteiso-C17) + Glycerol 3-phosphate → CMP + proton + Phosphatidylglycerophosphate (14-methyl-hexadecanoyl, anteiso-C17)  (cytosol)
   Genes: ERR2221281.contigs.RAST.CDS.2529
   MetaNetX MNXR28717

32. anteisoheptadecanoyl-Phosphatidylglycerophosphate phosphohydrolase, EC 3.1.3.27
   Water + Phosphatidylglycerophosphate (14-methyl-hexadecanoyl, anteiso-C17) → Phosphatidylglycerol (14-methyl-hexadecanoyl, anteiso-C17) + hydrogenphosphate  (cytosol)
   Genes: ERR2221281.contigs.RAST.CDS.2527
   MetaNetX MNXR28723

33. anteisoheptadecanoyl-CDPdiacylglycerol-serine O-phosphatidyltransferase, EC 2.7.8.8
   CDP-1,2-dianteisoheptadecanoylglycerol (14-methyl-hexadecanoyl, anteiso-C17) + L-serine → CMP + proton + Phosphatidylserine (14-methyl-hexadecanoyl, anteiso-C17)  (cytosol)
   Genes: ERR2221281.contigs.RAST.CDS.3174
   MetaNetX MNXR28684

34. anteisoheptadecanoyl-phosphatidylserine decarboxylase, EC 4.1.1.65
   proton + Phosphatidylserine (14-methyl-hexadecanoyl, anteiso-C17) → Carbon dioxide + Phosphatidylethanolamine (14-methyl-hexadecanoyl, anteiso-C17)  (cytosol)
   Genes: ERR2221281.contigs.RAST.CDS.3173
   MetaNetX MNXR28690

35. isoheptadecanoyl-glycerol-3-phosphate O-acyltransferase, EC 2.3.1.15
   Glycerol 3-phosphate + fa11coa, Iso-C17:0 CoA Isoheptadecanoyl-CoA → 1-isoheptadecanoyl-sn-glycerol 3-phosphate (15-methyl-hexadecanoyl, iso-C17) + Coenzyme A  (cytosol)
   MetaNetX MNXR28662

36. isoheptadecanoyl-1-acylglycerol-3-phosphate O-acyltransferase, EC 2.3.1.51
   1-isoheptadecanoyl-sn-glycerol 3-phosphate (15-methyl-hexadecanoyl, iso-C17) + fa11coa, Iso-C17:0 CoA Isoheptadecanoyl-CoA → Coenzyme A + 1,2-diisoheptadecanoyl-sn-glycerol 3-phosphate (15-methyl-hexadecanoyl, iso-C17)  (cytosol)
   Genes: ERR2221281.contigs.RAST.CDS.2558
   MetaNetX MNXR28672

37. isoheptadecanoyl-phosphatidate cytidylyltransferase, EC 2.7.7.41
   CTP + proton + 1,2-diisoheptadecanoyl-sn-glycerol 3-phosphate (15-methyl-hexadecanoyl, iso-C17) → CDP-1,2-diisoheptadecanoylglycerol (15-methyl-hexadecanoyl, iso-C17) + Diphosphate  (cytosol)
   Genes: ERR2221281.contigs.RAST.CDS.3127
   MetaNetX MNXR80501

38. isoheptadecanoyl-CDPdiacylglycerolsn-glycerol-3-phosphate 3-phosphatidyltransferase, EC 2.7.8.5
   CDP-1,2-diisoheptadecanoylglycerol (15-methyl-hexadecanoyl, iso-C17) + Glycerol 3-phosphate → CMP + proton + Phosphatidylglycerophosphate (15-methyl-hexadecanoyl, iso-C17)  (cytosol)
   Genes: ERR2221281.contigs.RAST.CDS.2529
   MetaNetX MNXR28716

39. isoheptadecanoyl-Phosphatidylglycerophosphate phosphohydrolase, EC 3.1.3.27
   Water + Phosphatidylglycerophosphate (15-methyl-hexadecanoyl, iso-C17) → Phosphatidylglycerol (15-methyl-hexadecanoyl, iso-C17) + hydrogenphosphate  (cytosol)
   Genes: ERR2221281.contigs.RAST.CDS.2527
   MetaNetX MNXR28722

40. isoheptadecanoyl-CDPdiacylglycerol-serine O-phosphatidyltransferase, EC 2.7.8.8
   CDP-1,2-diisoheptadecanoylglycerol (15-methyl-hexadecanoyl, iso-C17) + L-serine → CMP + proton + Phosphatidylserine (15-methyl-hexadecanoyl, iso-C17)  (cytosol)
   Genes: ERR2221281.contigs.RAST.CDS.3174
   MetaNetX MNXR28683

41. isoheptadecanoyl-phosphatidylserine decarboxylase, EC 4.1.1.65
   proton + Phosphatidylserine (15-methyl-hexadecanoyl, iso-C17) → Carbon dioxide + Phosphatidylethanolamine (15-methyl-hexadecanoyl, iso-C17)  (cytosol)
   Genes: ERR2221281.contigs.RAST.CDS.3173
   MetaNetX MNXR28689

42. Glycerol-3-Phosphate Dehydrogenase (NAD), EC 1.1.1.94
   Glycerol 3-phosphate + Nicotinamide adenine dinucleotide ⇌ Dihydroxyacetone phosphate + proton + Nicotinamide adenine dinucleotide - reduced  (cytosol)
   Genes: ERR2221281.contigs.RAST.CDS.666
   MetaNetX MNXR2438

43. Alkaline Phosphatase, EC 3.1.3.1
   Dihydroxyacetone phosphate + Water → glycerone + hydrogenphosphate  (cytosol)
   Genes: ERR2221281.contigs.RAST.CDS.2079 or ERR2221281.contigs.RAST.CDS.1378 or ERR2221281.contigs.RAST.CDS.1668
   MetaNetX MNXR662

44. glycerol-3-phosphate dehydrogenase (NADP), EC 1.1.1.94
   Glycerol 3-phosphate + Nicotinamide adenine dinucleotide phosphate → Dihydroxyacetone phosphate + proton + Nicotinamide adenine dinucleotide phosphate - reduced  (cytosol)
   Genes: ERR2221281.contigs.RAST.CDS.666
   Rhea 11099; KEGG R00844; MetaNetX MNXR99877

45. Phosphatidylglycerol synthase (n-C12:0), EC 2.7.8.5
   CDP-1,2-didodecanoylglycerol + Glycerol 3-phosphate → CMP + proton + Phosphatidylglycerophosphate (didodecanoyl, n-C12:0)  (cytosol)
   Genes: ERR2221281.contigs.RAST.CDS.2529
   MetaNetX MNXR69692

46. phosphatidylglycerol phosphate phosphatase (n-C14:0), EC 3.1.3.27
   Water + Phosphatidylglycerophosphate (didodecanoyl, n-C12:0) → Phosphatidylglycerol (didodecanoyl, n-C12:0) + hydrogenphosphate  (cytosol)
   Genes: ERR2221281.contigs.RAST.CDS.2527
   MetaNetX MNXR69680

47. Phosphatidylglycerol synthase (n-C14:1), EC 2.7.8.5
   CDP-1,2-ditetradec-7-enoylglycerol + Glycerol 3-phosphate → CMP + proton + Phosphatidylglycerophosphate (ditetradec-7-enoyl, n-C14:1)  (cytosol)
   Genes: ERR2221281.contigs.RAST.CDS.2529
   MetaNetX MNXR69694

48. phosphatidylglycerol phosphate phosphatase (n-C14:1), EC 3.1.3.27
   Water + Phosphatidylglycerophosphate (ditetradec-7-enoyl, n-C14:1) → Phosphatidylglycerol (ditetradec-7-enoyl, n-C14:1) + hydrogenphosphate  (cytosol)
   Genes: ERR2221281.contigs.RAST.CDS.2527
   MetaNetX MNXR94244

49. Phosphatidylglycerol synthase (n-C16:0), EC 2.7.8.5
   CDP-1,2-dihexadecanoylglycerol + Glycerol 3-phosphate → CMP + proton + Phosphatidylglycerophosphate (dihexadecanoyl, n-C16:0)  (cytosol)
   Genes: ERR2221281.contigs.RAST.CDS.2529
   MetaNetX MNXR69695

50. phosphatidylglycerol phosphate phosphatase (n-C16:0), EC 3.1.3.27
   Water + Phosphatidylglycerophosphate (dihexadecanoyl, n-C16:0) → Phosphatidylglycerol (dihexadecanoyl, n-C16:0) + hydrogenphosphate  (cytosol)
   Genes: ERR2221281.contigs.RAST.CDS.2527
   MetaNetX MNXR69683

51. Phosphatidylglycerol synthase (n-C16:1), EC 2.7.8.5
   CDP-1,2-dihexadec-9-enoylglycerol + Glycerol 3-phosphate → CMP + proton + Phosphatidylglycerophosphate (dihexadec-9-enoyl, n-C16:1)  (cytosol)
   Genes: ERR2221281.contigs.RAST.CDS.2529
   MetaNetX MNXR69697

52. phosphatidylglycerol phosphate phosphatase (n-C16:1), EC 3.1.3.27
   Water + Phosphatidylglycerophosphate (dihexadec-9-enoyl, n-C16:1) → Phosphatidylglycerol (dihexadec-9-enoyl, n-C16:1) + hydrogenphosphate  (cytosol)
   Genes: ERR2221281.contigs.RAST.CDS.2527
   MetaNetX MNXR69685

53. Phosphatidylglycerol synthase (n-C18:0), EC 2.7.8.5
   CDP-1,2-dioctadecanoylglycerol + Glycerol 3-phosphate → CMP + proton + Phosphatidylglycerophosphate (dioctadecanoyl, n-C18:0)  (cytosol)
   Genes: ERR2221281.contigs.RAST.CDS.2529
   MetaNetX MNXR69698

54. phosphatidylglycerol phosphate phosphatase (n-C18:0), EC 3.1.3.27
   Water + Phosphatidylglycerophosphate (dioctadecanoyl, n-C18:0) → Phosphatidylglycerol (dioctadecanoyl, n-C18:0) + hydrogenphosphate  (cytosol)
   Genes: ERR2221281.contigs.RAST.CDS.2527
   MetaNetX MNXR69686

55. Phosphatidylglycerol synthase (n-C18:1), EC 2.7.8.5
   CDP-1,2-dioctadec-11-enoylglycerol + Glycerol 3-phosphate → CMP + proton + Phosphatidylglycerophosphate (dioctadec-11-enoyl, n-C18:1)  (cytosol)
   Genes: ERR2221281.contigs.RAST.CDS.2529
   MetaNetX MNXR69699

56. phosphatidylglycerol phosphate phosphatase (n-C18:1), EC 3.1.3.27
   Water + Phosphatidylglycerophosphate (dioctadec-11-enoyl, n-C18:1) → Phosphatidylglycerol (dioctadec-11-enoyl, n-C18:1) + hydrogenphosphate  (cytosol)
   Genes: ERR2221281.contigs.RAST.CDS.2527
   MetaNetX MNXR69687

57. anteisopentadecanoyl-CDPdiacylglycerolsn-glycerol-3-phosphate 3-phosphatidyltransferase, EC 2.7.8.5
   CDP-1,2-dianteisopentadecanoylglycerol (12-methyl-tetradecanoyl, anteiso-C15) + Glycerol 3-phosphate → CMP + proton + Phosphatidylglycerophosphate (12-methyl-tetradecanoyl, anteiso-C15)  (cytosol)
   Genes: ERR2221281.contigs.RAST.CDS.2529
   MetaNetX MNXR28720

58. anteisopentadecanoyl-Phosphatidylglycerophosphate phosphohydrolase, EC 3.1.3.27
   Water + Phosphatidylglycerophosphate (12-methyl-tetradecanoyl, anteiso-C15) → Phosphatidylglycerol (12-methyl-tetradecanoyl, anteiso-C15) + hydrogenphosphate  (cytosol)
   Genes: ERR2221281.contigs.RAST.CDS.2527
   MetaNetX MNXR28726

59. isotetradecanoyl-CDPdiacylglycerolsn-glycerol-3-phosphate 3-phosphatidyltransferase, EC 2.7.8.5
   CDP-1,2-diisotetradecanoylglycerol (12-methyl-tridecanoyl, iso-C14) + Glycerol 3-phosphate → CMP + proton + Phosphatidylglycerophosphate (12-methyltridecanoyl, iso-C14)  (cytosol)
   Genes: ERR2221281.contigs.RAST.CDS.2529
   MetaNetX MNXR28718

60. isotetradecanoyl-Phosphatidylglycerophosphate phosphohydrolase, EC 3.1.3.27
   Water + Phosphatidylglycerophosphate (12-methyltridecanoyl, iso-C14) → Phosphatidylglycerol (12-methyltridecanoyl, iso-C14) + hydrogenphosphate  (cytosol)
   Genes: ERR2221281.contigs.RAST.CDS.2527
   MetaNetX MNXR28724

61. isopentadecanoyl-CDPdiacylglycerolsn-glycerol-3-phosphate 3-phosphatidyltransferase, EC 2.7.8.5
   CDP-1,2-diisopentadecanoylglycerol (13-methyl-tetradecanoyl, iso-C15) + Glycerol 3-phosphate → CMP + proton + Phosphatidylglycerophosphate (13-methyltetradecanoyl, iso-C15)  (cytosol)
   Genes: ERR2221281.contigs.RAST.CDS.2529
   MetaNetX MNXR28719

62. isopentadecanoyl-Phosphatidylglycerophosphate phosphohydrolase, EC 3.1.3.27
   Water + Phosphatidylglycerophosphate (13-methyltetradecanoyl, iso-C15) → Phosphatidylglycerol (13-methyltetradecanoyl, iso-C15) + hydrogenphosphate  (cytosol)
   Genes: ERR2221281.contigs.RAST.CDS.2527
   MetaNetX MNXR28725

63. isohexadecanoyl-CDPdiacylglycerolsn-glycerol-3-phosphate 3-phosphatidyltransferase, EC 2.7.8.5
   CDP-1,2-diisohexadecanoylglycerol (14-methyl-pentadecanoyl, iso-C16) + Glycerol 3-phosphate → CMP + proton + Phosphatidylglycerophosphate (14-methylpentadecanoyl, iso-C16)  (cytosol)
   Genes: ERR2221281.contigs.RAST.CDS.2529
   MetaNetX MNXR28721

64. isohexadecanoyl-Phosphatidylglycerophosphate phosphohydrolase, EC 3.1.3.27
   Water + Phosphatidylglycerophosphate (14-methylpentadecanoyl, iso-C16) → Phosphatidylglycerol (14-methylpentadecanoyl, iso-C16) + hydrogenphosphate  (cytosol)
   Genes: ERR2221281.contigs.RAST.CDS.2527
   MetaNetX MNXR28727

65. Phosphatidylserine syntase (n-C14:0), EC 2.7.8.8
   CDP-1,2-ditetradecanoylglycerol + L-serine → CMP + proton + phosphatidylserine (ditetradecanoyl, n-C14:0)  (cytosol)
   Genes: ERR2221281.contigs.RAST.CDS.3174
   MetaNetX MNXR69813

66. Phosphatidylserine decarboxylase (n-C14:0), EC 4.1.1.65
   proton + phosphatidylserine (ditetradecanoyl, n-C14:0) → Carbon dioxide + phosphatidylethanolamine (ditetradecanoyl, n-C14:0)  (cytosol)
   Genes: ERR2221281.contigs.RAST.CDS.3173
   MetaNetX MNXR69802

67. stearoyl-1-acylglycerol-3-phosphate O-acyltransferase, EC 2.3.1.51
   1-octadecanoyl-sn-glycerol 3-phosphate + Stearoyl-CoA (n-C18:0CoA) → Coenzyme A + 1,2-dioctadecanoyl-sn-glycerol 3-phosphate  (cytosol)
   Genes: ERR2221281.contigs.RAST.CDS.2558
   MetaNetX MNXR94334

68. CDP-diacylglycerol synthetase (n-C18:0), EC 2.7.7.41
   CTP + proton + 1,2-dioctadecanoyl-sn-glycerol 3-phosphate → CDP-1,2-dioctadecanoylglycerol + Diphosphate  (cytosol)
   Genes: ERR2221281.contigs.RAST.CDS.3127
   MetaNetX MNXR82154

69. Phosphatidylserine syntase (n-C18:0), EC 2.7.8.8
   CDP-1,2-dioctadecanoylglycerol + L-serine → CMP + proton + phosphatidylserine (dioctadecanoyl, n-C18:0)  (cytosol)
   Genes: ERR2221281.contigs.RAST.CDS.3174
   MetaNetX MNXR69817

70. Phosphatidylserine decarboxylase (n-C18:0), EC 4.1.1.65
   proton + phosphatidylserine (dioctadecanoyl, n-C18:0) → Carbon dioxide + phosphatidylethanolamine (dioctadecanoyl, n-C18:0)  (cytosol)
   Genes: ERR2221281.contigs.RAST.CDS.3173
   MetaNetX MNXR69806

71. palmitoyl-1-acylglycerol-3-phosphate O-acyltransferase, EC 2.3.1.51
   1-hexadecanoyl-sn-glycerol 3-phosphate + Palmitoyl-CoA (n-C16:0CoA) → Coenzyme A + 1,2-dihexadecanoyl-sn-glycerol 3-phosphate  (cytosol)
   Genes: ERR2221281.contigs.RAST.CDS.2558
   MetaNetX MNXR94332

72. CDP-diacylglycerol synthetase (n-C16:0), EC 2.7.7.41
   CTP + proton + 1,2-dihexadecanoyl-sn-glycerol 3-phosphate → CDP-1,2-dihexadecanoylglycerol + Diphosphate  (cytosol)
   Genes: ERR2221281.contigs.RAST.CDS.3127
   MetaNetX MNXR82153

73. Phosphatidylserine syntase (n-C16:0), EC 2.7.8.8
   CDP-1,2-dihexadecanoylglycerol + L-serine → CMP + proton + phosphatidylserine (dihexadecanoyl, n-C16:0)  (cytosol)
   Genes: ERR2221281.contigs.RAST.CDS.3174
   MetaNetX MNXR69815

74. Phosphatidylserine decarboxylase (n-C16:0), EC 4.1.1.65
   proton + phosphatidylserine (dihexadecanoyl, n-C16:0) → Carbon dioxide + phosphatidylethanolamine (dihexadecanoyl, n-C16:0)  (cytosol)
   Genes: ERR2221281.contigs.RAST.CDS.3173
   MetaNetX MNXR69804

75. isotetradecanoyl-1-acylglycerol-3-phosphate O-acyltransferase, EC 2.3.1.51
   1-isotetradecanoyl-sn-glycerol 3-phosphate (12-methyl-tridecanoyl, iso-C14) + fa1coa,Iso-C14:0 CoA Isotetradecanoyl-CoA → Coenzyme A + proton + 1,2-diisotetradecanoyl-sn-glycerol 3-phosphate (12-methyl-tridecanoyl, iso-C14)  (cytosol)
   Genes: ERR2221281.contigs.RAST.CDS.2558
   MetaNetX MNXR28673

76. isotetradecanoyl-phosphatidate cytidylyltransferase, EC 2.7.7.41
   CTP + proton + 1,2-diisotetradecanoyl-sn-glycerol 3-phosphate (12-methyl-tridecanoyl, iso-C14) → CDP-1,2-diisotetradecanoylglycerol (12-methyl-tridecanoyl, iso-C14) + Diphosphate  (cytosol)
   Genes: ERR2221281.contigs.RAST.CDS.3127
   MetaNetX MNXR80503

77. isotetradecanoyl-CDPdiacylglycerol-serine O-phosphatidyltransferase, EC 2.7.8.8
   CDP-1,2-diisotetradecanoylglycerol (12-methyl-tridecanoyl, iso-C14) + L-serine → CMP + proton + Phosphatidylserine (12-methyl-tridecanoyl, iso-C14)  (cytosol)
   Genes: ERR2221281.contigs.RAST.CDS.3174
   MetaNetX MNXR28685

78. isotetradecanoyl-phosphatidylserine decarboxylase, EC 4.1.1.65
   proton + Phosphatidylserine (12-methyl-tridecanoyl, iso-C14) → Carbon dioxide + Phosphatidylethanolamine (12-methyl-tridecanoyl, iso-C14)  (cytosol)
   Genes: ERR2221281.contigs.RAST.CDS.3173
   MetaNetX MNXR28691

79. isopentadecanoyl-1-acylglycerol-3-phosphate O-acyltransferase, EC 2.3.1.51
   1-isopentadecanoyl-sn-glycerol 3-phosphate (13-methyl-tetradecanoyl, iso-C15) + fa3coa,Iso-C15:0 CoA Isopentadecanoyl-CoA → Coenzyme A + proton + 1,2-diisopentadecanoyl-sn-glycerol 3-phosphate (13-methyl-tetradecanoyl, iso-C15)  (cytosol)
   Genes: ERR2221281.contigs.RAST.CDS.2558
   MetaNetX MNXR28674

80. isopentadecanoyl-phosphatidate cytidylyltransferase, EC 2.7.7.41
   CTP + proton + 1,2-diisopentadecanoyl-sn-glycerol 3-phosphate (13-methyl-tetradecanoyl, iso-C15) → CDP-1,2-diisopentadecanoylglycerol (13-methyl-tetradecanoyl, iso-C15) + Diphosphate  (cytosol)
   Genes: ERR2221281.contigs.RAST.CDS.3127
   MetaNetX MNXR80504

81. isopentadecanoyl-CDPdiacylglycerol-serine O-phosphatidyltransferase, EC 2.7.8.8
   CDP-1,2-diisopentadecanoylglycerol (13-methyl-tetradecanoyl, iso-C15) + L-serine → CMP + proton + Phosphatidylserine (13-methyl-tetradecanoyl, iso-C15)  (cytosol)
   Genes: ERR2221281.contigs.RAST.CDS.3174
   MetaNetX MNXR28686

82. isopentadecanoyl-phosphatidylserine decarboxylase, EC 4.1.1.65
   proton + Phosphatidylserine (13-methyl-tetradecanoyl, iso-C15) → Carbon dioxide + Phosphatidylethanolamine (13-methyl-tetradecanoyl, iso-C15)  (cytosol)
   Genes: ERR2221281.contigs.RAST.CDS.3173
   MetaNetX MNXR28692

83. isohexadecanoyl-1-acylglycerol-3-phosphate O-acyltransferase, EC 2.3.1.51
   1-isohexadecanoyl-sn-glycerol 3-phosphate (14-methyl-pentadecanoyl, iso-C16) + fa6coa,Iso-C16:0 CoA Isohexadecanoyl-CoA → Coenzyme A + proton + 1,2-diisohexadecanoyl-sn-glycerol 3-phosphate (14-methyl-pentadecanoyl, iso-C16)  (cytosol)
   Genes: ERR2221281.contigs.RAST.CDS.2558
   MetaNetX MNXR28676

84. isohexadecanoyl-phosphatidate cytidylyltransferase, EC 2.7.7.41
   CTP + proton + 1,2-diisohexadecanoyl-sn-glycerol 3-phosphate (14-methyl-pentadecanoyl, iso-C16) → CDP-1,2-diisohexadecanoylglycerol (14-methyl-pentadecanoyl, iso-C16) + Diphosphate  (cytosol)
   Genes: ERR2221281.contigs.RAST.CDS.3127
   MetaNetX MNXR80506

85. isohexadecanoyl-CDPdiacylglycerol-serine O-phosphatidyltransferase, EC 2.7.8.8
   CDP-1,2-diisohexadecanoylglycerol (14-methyl-pentadecanoyl, iso-C16) + L-serine → CMP + proton + Phosphatidylserine (14-methyl-pentadecanoyl, iso-C16)  (cytosol)
   Genes: ERR2221281.contigs.RAST.CDS.3174
   MetaNetX MNXR28688

86. isohexadecanoyl-phosphatidylserine decarboxylase, EC 4.1.1.65
   proton + Phosphatidylserine (14-methyl-pentadecanoyl, iso-C16) → Carbon dioxide + Phosphatidylethanolamine (14-methyl-pentadecanoyl, iso-C16)  (cytosol)
   Genes: ERR2221281.contigs.RAST.CDS.3173
   MetaNetX MNXR28694

87. anteisopentadecanoyl-1-acylglycerol-3-phosphate O-acyltransferase, EC 2.3.1.51
   1-anteisopentadecanoyl-sn-glycerol 3-phosphate (12-methyl-tetradecanoyl, anteiso-C15) + fa4coa,Anteiso-C15:0 CoA Anteisopentadecanoyl-CoA → Coenzyme A + proton + 1,2-dianteisopentadecanoyl-sn-glycerol 3-phosphate (12-methyl-tetradecanoyl, anteiso-C15)  (cytosol)
   Genes: ERR2221281.contigs.RAST.CDS.2558
   MetaNetX MNXR28675

88. anteisopentadecanoyl-phosphatidate cytidylyltransferase, EC 2.7.7.41
   CTP + proton + 1,2-dianteisopentadecanoyl-sn-glycerol 3-phosphate (12-methyl-tetradecanoyl, anteiso-C15) → CDP-1,2-dianteisopentadecanoylglycerol (12-methyl-tetradecanoyl, anteiso-C15) + Diphosphate  (cytosol)
   Genes: ERR2221281.contigs.RAST.CDS.3127
   MetaNetX MNXR80505

89. anteisopentadecanoyl-CDPdiacylglycerol-serine O-phosphatidyltransferase, EC 2.7.8.8
   CDP-1,2-dianteisopentadecanoylglycerol (12-methyl-tetradecanoyl, anteiso-C15) + L-serine → CMP + proton + Phosphatidylserine (12-methyl-tetradecanoyl, anteiso-C15)  (cytosol)
   Genes: ERR2221281.contigs.RAST.CDS.3174
   MetaNetX MNXR28687

90. anteisopentadecanoyl-phosphatidylserine decarboxylase, EC 4.1.1.65
   proton + Phosphatidylserine (12-methyl-tetradecanoyl, anteiso-C15) → Carbon dioxide + Phosphatidylethanolamine (12-methyl-tetradecanoyl, anteiso-C15)  (cytosol)
   Genes: ERR2221281.contigs.RAST.CDS.3173
   MetaNetX MNXR28693

91. CDP-diacylglycerol synthetase (n-C12:0), EC 2.7.7.41
   CTP + proton + 1,2-didodecanoyl-sn-glycerol 3-phosphate → CDP-1,2-didodecanoylglycerol + Diphosphate  (cytosol)
   Genes: ERR2221281.contigs.RAST.CDS.3127
   MetaNetX MNXR68647

92. Phosphatidylserine syntase (n-C12:0), EC 2.7.8.8
   CDP-1,2-didodecanoylglycerol + L-serine → CMP + proton + phosphatidylserine (didodecanoyl, n-C12:0)  (cytosol)
   Genes: ERR2221281.contigs.RAST.CDS.3174
   MetaNetX MNXR69812

93. Phosphatidylserine decarboxylase (n-C12:0), EC 4.1.1.65
   proton + phosphatidylserine (didodecanoyl, n-C12:0) → Carbon dioxide + phosphatidylethanolamine (didodecanoyl, n-C12:0)  (cytosol)
   Genes: ERR2221281.contigs.RAST.CDS.3173
   MetaNetX MNXR84034

94. 1-tetradecanoyl-sn-glycerol 3-phosphate O-acyltransferase (n-C14:0), EC 2.3.1.51
   1-tetradecanoyl-sn-glycerol 3-phosphate + Myristoyl-ACP (n-C14:0ACP) → acyl carrier protein + 1,2-ditetradecanoyl-sn-glycerol 3-phosphate  (cytosol)
   Genes: ERR2221281.contigs.RAST.CDS.2558
   MetaNetX MNXR81582

95. 1-tetradec-7-enoyl-sn-glycerol 3-phosphate O-acyltransferase (n-C14:1), EC 2.3.1.51
   1-tetradec-7-enoyl-sn-glycerol 3-phosphate + cis-tetradec-7-enoyl-[acyl-carrier protein] (n-C14:1) → acyl carrier protein + 1,2-ditetradec-7-enoyl-sn-glycerol 3-phosphate  (cytosol)
   Genes: ERR2221281.contigs.RAST.CDS.2558
   MetaNetX MNXR68313

96. CDP-diacylglycerol synthetase (n-C14:1), EC 2.7.7.41
   CTP + proton + 1,2-ditetradec-7-enoyl-sn-glycerol 3-phosphate → CDP-1,2-ditetradec-7-enoylglycerol + Diphosphate  (cytosol)
   Genes: ERR2221281.contigs.RAST.CDS.3127
   MetaNetX MNXR68649

97. Phosphatidylserine syntase (n-C14:1), EC 2.7.8.8
   CDP-1,2-ditetradec-7-enoylglycerol + L-serine → CMP + proton + phosphatidylserine (ditetradec-7-enoyl, n-C14:1)  (cytosol)
   Genes: ERR2221281.contigs.RAST.CDS.3174
   MetaNetX MNXR69814

98. Phosphatidylserine decarboxylase (n-C14:1), EC 4.1.1.65
   proton + phosphatidylserine (ditetradec-7-enoyl, n-C14:1) → Carbon dioxide + phosphatidylethanolamine (ditetradec-7-enoyl, n-C14:1)  (cytosol)
   Genes: ERR2221281.contigs.RAST.CDS.3173
   MetaNetX MNXR94266

99. 1-hexadecanoyl-sn-glycerol 3-phosphate O-acyltransferase (n-C16:0), EC 2.3.1.51
   1-hexadecanoyl-sn-glycerol 3-phosphate + Palmitoyl-ACP (n-C16:0ACP) → acyl carrier protein + 1,2-dihexadecanoyl-sn-glycerol 3-phosphate  (cytosol)
   Genes: ERR2221281.contigs.RAST.CDS.2558
   MetaNetX MNXR81583

100. 1-hexadec-7-enoyl-sn-glycerol 3-phosphate O-acyltransferase (n-C16:1), EC 2.3.1.51
   1-hexadec-9-enoyl-sn-glycerol 3-phosphate + cis-hexadec-9-enoyl-[acyl-carrier protein] (n-C16:1) → acyl carrier protein + 1,2-dihexadec-9-enoyl-sn-glycerol 3-phosphate  (cytosol)
   Genes: ERR2221281.contigs.RAST.CDS.2558
   MetaNetX MNXR81585

101. CDP-diacylglycerol synthetase (n-C16:1), EC 2.7.7.41
   CTP + proton + 1,2-dihexadec-9-enoyl-sn-glycerol 3-phosphate → CDP-1,2-dihexadec-9-enoylglycerol + Diphosphate  (cytosol)
   Genes: ERR2221281.contigs.RAST.CDS.3127
   MetaNetX MNXR68652

102. Phosphatidylserine syntase (n-C16:1), EC 2.7.8.8
   CDP-1,2-dihexadec-9-enoylglycerol + L-serine → CMP + proton + phosphatidylserine (dihexadec-9-enoyl, n-C16:1)  (cytosol)
   Genes: ERR2221281.contigs.RAST.CDS.3174
   MetaNetX MNXR69816

103. Phosphatidylserine decarboxylase (n-C16:1), EC 4.1.1.65
   proton + phosphatidylserine (dihexadec-9-enoyl, n-C16:1) → Carbon dioxide + phosphatidylethanolamine (dihexadec-9enoyl, n-C16:1)  (cytosol)
   Genes: ERR2221281.contigs.RAST.CDS.3173
   MetaNetX MNXR84036

104. 1-octadecanoyl-sn-glycerol 3-phosphate O-acyltransferase (n-C18:0), EC 2.3.1.51
   1-octadecanoyl-sn-glycerol 3-phosphate + Octadecanoyl-ACP (n-C18:0ACP) → acyl carrier protein + 1,2-dioctadecanoyl-sn-glycerol 3-phosphate  (cytosol)
   Genes: ERR2221281.contigs.RAST.CDS.2558
   MetaNetX MNXR81586

105. 1-octadec-7-enoyl-sn-glycerol 3-phosphate O-acyltransferase (n-C18:1), EC 2.3.1.51
   1-octadec-11-enoyl-sn-glycerol 3-phosphate + cis-octadec-11-enoyl-[acyl-carrier protein] (n-C18:1) → acyl carrier protein + 1,2-dioctadec-11-enoyl-sn-glycerol 3-phosphate  (cytosol)
   Genes: ERR2221281.contigs.RAST.CDS.2558
   MetaNetX MNXR81588

106. CDP-diacylglycerol synthetase (n-C18:1), EC 2.7.7.41
   CTP + proton + 1,2-dioctadec-11-enoyl-sn-glycerol 3-phosphate → CDP-1,2-dioctadec-11-enoylglycerol + Diphosphate  (cytosol)
   Genes: ERR2221281.contigs.RAST.CDS.3127
   MetaNetX MNXR68654

107. Phosphatidylserine syntase (n-C18:1), EC 2.7.8.8
   CDP-1,2-dioctadec-11-enoylglycerol + L-serine → CMP + proton + phosphatidylserine (dioctadec-11-enoyl, n-C18:1)  (cytosol)
   Genes: ERR2221281.contigs.RAST.CDS.3174
   MetaNetX MNXR69818

108. Phosphatidylserine decarboxylase (n-C18:1), EC 4.1.1.65
   proton + phosphatidylserine (dioctadec-11-enoyl, n-C18:1) → Carbon dioxide + phosphatidylethanolamine (dioctadec-11-enoyl, n-C18:1)  (cytosol)
   Genes: ERR2221281.contigs.RAST.CDS.3173
   MetaNetX MNXR69807

109. diacylglycerol kinase (n-C12:0), EC 2.7.1.107
   1,2-Diacyl-sn-glycerol (didodecanoyl, n-C12:0) + ATP → ADP + proton + 1,2-didodecanoyl-sn-glycerol 3-phosphate  (cytosol)
   Genes: ERR2221281.contigs.RAST.CDS.1153
   MetaNetX MNXR94179

110. diacylglycerol kinase (n-C14:0), EC 2.7.1.107
   1,2-Diacyl-sn-glycerol (ditetradecanoyl, n-C14:0) + ATP → ADP + proton + 1,2-ditetradecanoyl-sn-glycerol 3-phosphate  (cytosol)
   Genes: ERR2221281.contigs.RAST.CDS.1153
   MetaNetX MNXR94180

111. diacylglycerol kinase (n-C14:1), EC 2.7.1.107
   1,2-Diacyl-sn-glycerol (ditetradec-7-enoyl, n-C14:1) + ATP → ADP + proton + 1,2-ditetradec-7-enoyl-sn-glycerol 3-phosphate  (cytosol)
   Genes: ERR2221281.contigs.RAST.CDS.1153
   MetaNetX MNXR94181

112. diacylglycerol kinase (n-C16:0), EC 2.7.1.107
   1,2-Diacyl-sn-glycerol (dihexadecanoyl, n-C16:0) + ATP → ADP + proton + 1,2-dihexadecanoyl-sn-glycerol 3-phosphate  (cytosol)
   Genes: ERR2221281.contigs.RAST.CDS.1153
   MetaNetX MNXR82117

113. diacylglycerol kinase (n-C16:1), EC 2.7.1.107
   1,2-Diacyl-sn-glycerol (dihexadec-9-enoyl, n-C16:1) + ATP → ADP + proton + 1,2-dihexadec-9-enoyl-sn-glycerol 3-phosphate  (cytosol)
   Genes: ERR2221281.contigs.RAST.CDS.1153
   MetaNetX MNXR94182

114. diacylglycerol kinase (n-C18:0), EC 2.7.1.107
   1,2-Diacyl-sn-glycerol (dioctadecanoyl, n-C18:0) + ATP → ADP + proton + 1,2-dioctadecanoyl-sn-glycerol 3-phosphate  (cytosol)
   Genes: ERR2221281.contigs.RAST.CDS.1153
   MetaNetX MNXR94183

115. diacylglycerol kinase (n-C18:1), EC 2.7.1.107
   1,2-Diacyl-sn-glycerol (dioctadec-11-enoyl, n-C18:1) + ATP → ADP + proton + 1,2-dioctadec-11-enoyl-sn-glycerol 3-phosphate  (cytosol)
   Genes: ERR2221281.contigs.RAST.CDS.1153
   MetaNetX MNXR94184

116. Glycerophosphodiester Phosphodiesterase (Glycerophosphocholine), EC 3.1.4.2, 3.1.4.46
   sn-Glycero-3-phosphocholine + Water → Choline + Glycerol 3-phosphate + proton  (cytosol)
   Genes: ERR2221281.contigs.RAST.CDS.925 or ERR2221281.contigs.RAST.CDS.504
   Rhea 16064; KEGG R01030; MetaNetX MNXR100410

117. Glycerophosphodiester phosphodiesterase (Glycerophosphoethanolamine), EC 3.1.4.46
   sn-Glycero-3-phosphoethanolamine + Water → Ethanolamine + Glycerol 3-phosphate + proton  (cytosol)
   Genes: ERR2221281.contigs.RAST.CDS.925 or ERR2221281.contigs.RAST.CDS.504
   MetaNetX MNXR2803

118. Glycerophosphodiester phosphodiesterase (Glycerophosphoglycerol), EC 3.1.4.46
   Glycerophosphoglycerol + Water → Glycerol 3-phosphate + Glycerol + proton  (cytosol)
   Genes: ERR2221281.contigs.RAST.CDS.925 or ERR2221281.contigs.RAST.CDS.504
   MetaNetX MNXR69183

119. anteisoheptadecanoyl-Diacylglycerol kinase, EC 2.7.1.107
   1,2-Dianteisoheptadecanoyl-sn-glycerol + ATP → ADP + proton + 1,2-dianteisoheptadecanoyl-sn-glycerol 3-phosphate (14-methyl-hexadecanoyl, anteiso-C17)  (cytosol)
   Genes: ERR2221281.contigs.RAST.CDS.1153
   MetaNetX MNXR28711

120. anteisopentadecanoyl-Diacylglycerol kinase, EC 2.7.1.107
   1,2-Dianteisopentadecanoyl-sn-glycerol + ATP → ADP + proton + 1,2-dianteisopentadecanoyl-sn-glycerol 3-phosphate (12-methyl-tetradecanoyl, anteiso-C15)  (cytosol)
   Genes: ERR2221281.contigs.RAST.CDS.1153
   MetaNetX MNXR28714

121. isoheptadecanoyl-Diacylglycerol kinase, EC 2.7.1.107
   1,2-Diisoheptadecanoyl-sn-glycerol + ATP → ADP + proton + 1,2-diisoheptadecanoyl-sn-glycerol 3-phosphate (15-methyl-hexadecanoyl, iso-C17)  (cytosol)
   Genes: ERR2221281.contigs.RAST.CDS.1153
   MetaNetX MNXR28710

122. isohexadecanoyl-Diacylglycerol kinase, EC 2.7.1.107
   1,2-Diisohexadecanoyl-sn-glycerol + ATP → ADP + proton + 1,2-diisohexadecanoyl-sn-glycerol 3-phosphate (14-methyl-pentadecanoyl, iso-C16)  (cytosol)
   Genes: ERR2221281.contigs.RAST.CDS.1153
   MetaNetX MNXR28715

123. isopentadecanoyl-Diacylglycerol kinase, EC 2.7.1.107
   1,2-Diisopentadecanoyl-sn-glycerol + ATP → ADP + proton + 1,2-diisopentadecanoyl-sn-glycerol 3-phosphate (13-methyl-tetradecanoyl, iso-C15)  (cytosol)
   Genes: ERR2221281.contigs.RAST.CDS.1153
   MetaNetX MNXR28713

124. isotetradecanoyl-Diacylglycerol kinase, EC 2.7.1.107
   1,2-Diisotetradecanoyl-sn-glycerol + ATP → ADP + proton + 1,2-diisotetradecanoyl-sn-glycerol 3-phosphate (12-methyl-tridecanoyl, iso-C14)  (cytosol)
   Genes: ERR2221281.contigs.RAST.CDS.1153
   MetaNetX MNXR28712